16S rRNA modification in Cohnella candidum 18JY8-7

Genome GCF_003713065.1 (Bacilli); 11 of 16 orthologous groups present.

- RsmA, 16S rRNA A1518 and A1519 N6-dimethyltransferase RsmA/KsgA/DIM1 (COG0030; EC 2.1.1.182): EAV92_RS19710 (WP_123042677.1, 296 aa)
- RsmB, 16S rRNA C967 or C1407 C5-methylase, RsmB/RsmF family (COG0144; EC 2.1.1.176): EAV92_RS04590 (WP_123039964.1, 498 aa), EAV92_RS11365 (WP_123041193.1, 466 aa)
- RsmC, 16S rRNA G1207 or 23S rRNA G1835 methylase RsmC/RlmG (COG2813; EC 2.1.1.172;EC 2.1.1.174): EAV92_RS16695 (WP_123042140.1, 201 aa)
- RsmD, 16S rRNA G966 N2-methylase RsmD (COG0742; EC 2.1.1.171): EAV92_RS04770 (WP_123039997.1, 202 aa)
- RsmE, 16S rRNA U1498 N3-methylase RsmE (COG1385; EC 2.1.1.193): EAV92_RS03595 (WP_123039797.1, 258 aa)
- RsmG, 16S rRNA G527 N7-methylase RsmG (COG0357; EC 2.1.1.170): EAV92_RS19530 (WP_123042648.1, 249 aa)
- RmsH, 16S rRNA C1402 N4-methylase RsmH (COG0275; EC 2.1.1.199): EAV92_RS03940 (WP_123043558.1, 317 aa), EAV92_RS14295 (WP_123041731.1, 193 aa)
- RsmI, 16S rRNA C1402 (ribose-2'-O) methylase RsmI (COG0313; EC 2.1.1.198): EAV92_RS19680 (WP_123042673.1, 310 aa)
- RimM, 16S rRNA maturation factor RimM (COG0806): EAV92_RS04880 (WP_123040018.1, 173 aa)
- RsuA, 16S rRNA U516 or 23S rRNA U2605 pseudouridylate synthase RsuA (COG1187; EC 5.4.99.19): EAV92_RS09415 (WP_123040845.1, 254 aa), EAV92_RS11375 (WP_123041195.1, 275 aa)
- YbeY, 16S rRNA maturation RNase YbeY (COG0319): EAV92_RS03700 (WP_123039816.1, 180 aa)
Not found in this genome: IMP4 (COG2136), Nop10 (COG2260), Tsr3 (COG2042), GAR1 (COG3277), RlmE (COG0293)
